Organism: [Actinobacillus] rossii. Proteins placed by automatic annotation (unreviewed entries).

Sub-pathway: pyridoxal 5'-phosphate from pyridoxal
Step 1 of 1: pyridoxal kinase (EC 2.7.1.35). Genes: pdxY (NCTC10801_02293, A0A380U2R1)
  pyridoxal + ATP = pyridoxal 5'-phosphate + ADP + H(+) [RHEA:10224]

Sub-pathway: pyridoxal 5'-phosphate from pyridoxine 5'-phosphate
Step 1 of 1: pyridoxal 5'-phosphate synthase (EC 1.4.3.5). Genes: pdxH (NCTC10801_00652, A0A380TP11)
  pyridoxine 5'-phosphate + O2 = pyridoxal 5'-phosphate + H2O2 [RHEA:15149]
  pyridoxamine 5'-phosphate + O2 + H2O = pyridoxal 5'-phosphate + H2O2 + NH4(+) [RHEA:15817]

Pathway: pyridoxal 5'-phosphate salvage (cofactor metabolism) in [Actinobacillus] rossii.
